LPS core biosynthesis in Gemmobacter aquatilis

Class: Bacterial outer membrane biogenesis. Proteins placed by automatic annotation (unreviewed entries).

Member: lipid IVA 3-deoxy-D-manno-octulosonic acid transferase (EC 2.4.99.12). Genes: SAMN04488103_10334 (A0A1H8DJY3), SAMN04488103_108143 (A0A1H8JYK2)
  lipid IVA (E. coli) + CMP-3-deoxy-beta-D-manno-octulosonate = alpha-Kdo-(2->6)-lipid IVA (E. coli) + CMP + H(+) [RHEA:28066]
